Vitamin B12 metabolism in Lactobacillus salivarius ERR2221323
Subsystem of AGORA2 Lactobacillus salivarius ERR2221323, a genome-scale metabolic model of Lactobacillus salivarius ERR2221323, version 2.01. It holds 11 reactions.
Reactions are grouped by the subsystem they have in other AGORA2 strains.

reaction | equation | compartment | EC | gene rule | PMID
Cobinamide adenyltransferase | ATP + Cobinamide + H+ ⇌ Adenosyl cobinamide + triphosphate(5-) | cytoplasm | 2.5.1.17 | - | -
Adenosyl cobinamide kinase | Adenosyl cobinamide + ATP → Adenosyl cobinamide phosphate + ADP + H+ | cytoplasm | 2.7.1.156 | - | -
Adenosyl cobinamide phosphate guanyltransferase | Adenosyl cobinamide phosphate + GTP + H+ → Adenosine-GDP-cobinamide + Diphosphate | cytoplasm | 2.7.1.156 | - | -
Adenosylcobalamin 5-phosphate synthase | Adenosine-GDP-cobinamide + N1-(alpha-D-ribosyl)-5,6-dimethylbenzimidazole → Adenosylcobalamin + GMP + H+ | cytoplasm | 3.1.3.73 | - | -
Oxygen Independent coproporphyrinogen-III oxidase | 2 S-Adenosyl-L-methionine + Coproporphyrinogen III → 2 CO2 + 2 5-Deoxyadenosine + 2 L-methionine + Protoporphyrinogen IX | cytoplasm | 1.3.99.22 | - | -
coproporphyrinogen oxidase (O2 required) | Coproporphyrinogen III + 2 H+ + O2 ⇌ 2 CO2 + 2 H2O + Protoporphyrinogen IX | cytoplasm | - | - | -
protoporphyrinogen oxidase (anaerobic) | 3 Fumarate + Protoporphyrinogen IX → Protoporphyrin + 3 Succinate | cytoplasm | 1.3.3.4 | - | -
alpha-ribazole 5-phosphate phosphatase | N1-(5-Phospho-alpha-D-ribosyl)-5,6-dimethylbenzimidazole + H2O → phosphate + N1-(alpha-D-ribosyl)-5,6-dimethylbenzimidazole | cytoplasm | 3.1.3.- | - | -
uroporphyrinogen methyltransferase | 2 S-Adenosyl-L-methionine + Uroporphyrinogen III → 2 S-Adenosyl-L-homocysteine + dihydrosirohydrochlorin + H+ | cytoplasm | 2.1.1.107 | - | -
sirohydrochlorin dehydrogenase (NAD) | dihydrosirohydrochlorin + NAD+ → H+ + NADH + sirohydrochlorin | cytoplasm | 1.3.1.76, 2.1.1.107 | - | -
sirohydrochlorin ferrochelatase | Fe2+ + sirohydrochlorin → 3 H+ + Siroheme | cytoplasm | 2.1.1.107, 1.3.1.76, 4.99.1.4 | - | -